CRISPR-Cas system in Formicincola oecophyllae F3b2

Genome GCF_006542395.2 (Alphaproteobacteria); 9 of 46 orthologous groups present.

- Cas3, CRISPR-Cas type I system-associated endonuclease/helicase Cas3 (COG1203): E3E12_RS03385 (WP_141443045.1, 919 aa)
- Cas1, CRISPR-Cas system-associated integrase Cas1 (COG1518): E3E12_RS02335 (WP_141442891.1, 356 aa), E3E12_RS03415 (WP_141443051.1, 302 aa)
- Cas5, CRISPR/Cas system-associated protein Cas5, RAMP superfamily (COG1688): E3E12_RS03405 (WP_141443049.1, 253 aa)
- Cas3f, CRISPR-Cas type I-F system-associated endonuclease/helicase Cas3f, fused to Cas2 domain (COG5932): E3E12_RS02330 (WP_141442890.1, 1207 aa)
- Cas5f, CRISPR-Cas system type I-F effector complex subunit Cas5f/Csy2,  RAMP superfamily (COG5933): E3E12_RS02320 (WP_141442888.1, 380 aa)
- Cas6e, CRISPR-Cas system endoribonuclease Cas6e, RAMP superfamily (COG5934): E3E12_RS03400 (WP_141443048.1, 395 aa)
- Cas6f, CRISPR-Cas system endoribonuclease Cas6f/Csy4, RAMP superfamily (COG5935): E3E12_RS02310 (WP_141442886.1, 205 aa)
- Cas7f, CRISPR-Cas system type I-F effector complex subunit Cas7f/Csy3,  RAMP superfamily (COG5936): E3E12_RS02315 (WP_141442887.1, 349 aa)
- Cas8f, CRISPR-Cas system type I-F effector complex large subunit Cas8f (COG5943): E3E12_RS02325 (WP_168194356.1, 486 aa)
Not found in this genome: Csm5 (COG1332), Cmr4 (COG1336), Csm3 (COG1337), Cas2 (COG1343), Cas10 (COG1353), Cmr1 (COG1367), Csm2 (COG1421), Cas4 (COG1468), Csx1 (COG1517), Csm4 (COG1567), Cas6 (COG1583), Cmr6 (COG1604), Cmr3 (COG1769), Cas7 (COG1857), Cas3 (COG2254), Cmr5 (COG3337), Csa3 (COG3415), Cas9 (COG3513), Cas7 (COG3649), Csm6 (COG4006), Cas4 (COG4343), Cas6a (COG5551), Cas10d (COG5930), Cas12a (COG5931), Cas8a4 (COG5937), Cas8b1 (COG5938), Cas8b2 (COG5939), Cas8b3 (COG5940), Cas8c (COG5941), Cas8e (COG5942), Cas8g1 (COG5944), Csb1gr7 (COG5945), Csb5gr5 (COG5946), Csc1gr5 (COG5947), Csc2gr7 (COG5948), Cse2gr11 (COG5949), Csx10gr5 (COG5950)
